Organism: Vibrio proteolyticus NBRC 13287. Proteins placed by automatic annotation (unreviewed entries).

Sub-pathway: S-methyl-5-thio-alpha-D-ribose 1-phosphate from S-methyl-5'-thioadenosine (hydrolase route)
Step 1 of 2: adenosylhomocysteine nucleosidase (EC 3.2.2.9); methylthioadenosine nucleosidase (EC 3.2.2.16). Genes: mtnN (VPR01S_09_00670, U3BM51)
  S-methyl-5'-thioadenosine + H2O = 5-(methylsulfanyl)-D-ribose + adenine [RHEA:13617]
  S-adenosyl-L-homocysteine + H2O = S-(5-deoxy-D-ribos-5-yl)-L-homocysteine + adenine [RHEA:17805]
  5'-deoxyadenosine + H2O = 5-deoxy-D-ribose + adenine [RHEA:29859]

Pathway: L-methionine biosynthesis via salvage pathway (amino-acid biosynthesis) in Vibrio proteolyticus NBRC 13287.
